A KEGG organism pathway
Organism: Pristimantibacillus lignocellulolyticus (Prokaryotes > Bacteria > Bacilli > Pristimantibacillus)
Genes are placed on KEGG's reference pathway by orthology. The organism may not use every step.

Genes:
* NAG76_08930: M15 family metallopeptidase [K08641; EC 3.4.13.22]
* NAG76_02620: D-alanine--D-alanine ligase [K01921; EC 6.3.2.4]
* alr (NAG76_11705): alanine racemase [K01775; EC 5.1.1.1]
* alr (NAG76_22710): alanine racemase [K01775; EC 5.1.1.1]
* NAG76_15205: UDP-N-acetylmuramoyl-tripeptide--D-alanyl-D-alanine ligase [K01929; EC 6.3.2.10]
* mraY (NAG76_15210): phospho-N-acetylmuramoyl-pentapeptide-transferase [K01000; EC 2.7.8.13]
* murG (NAG76_15225): undecaprenyldiphospho-muramoylpentapeptide beta-N-acetylglucosaminyltransferase [K02563; EC 2.4.1.227]
* NAG76_22720: D-alanine--D-alanine ligase [K18856; EC 6.3.2.35]
* NAG76_01390: M15 family metallopeptidase [K07260; EC 3.4.17.14]
* NAG76_04825: M15 family metallopeptidase [K07260; EC 3.4.17.14]
* NAG76_05415: D-alanyl-D-alanine carboxypeptidase family protein [K07260; EC 3.4.17.14]
* NAG76_17645: D-alanyl-D-alanine carboxypeptidase family protein [K07260; EC 3.4.17.14]
* NAG76_01525: VanW family protein [K18346]

The pathway described above: Vancomycin resistance - Pristimantibacillus lignocellulolyticus
KEGG pathway plig01502
Class: Human Diseases > Drug resistance: antimicrobial

Vancomycin (VCM) is a glycopeptide antibiotic agent that inhibits the synthesis of peptidolgycan in the production of bacterial cell walls. It is active in most Gram-positive bacteria and acts by binding to the D-Ala-D-Ala C-terminus of pentapeptide, thus blocking the addition of subunits to the peptidoglycan backbone. The resistance to VCM was first described among enterococci in the late 1980s in Europe. Subsequently, vancomycin-resistant enteococci (VRE) have been observed in many countries. The genes encoding resistance are carried on plasmids that can tranfer themselves from cell to cell and on tranponsons that can jump from plamids to the chromosome. Up to now, at least six resistance operon types are characterized, namely VanA, VanB, VanC, VanD, VanE and VanG. The VanA and VanB operons are detected on plasmids or in the chromosome, whereas the rest are found in the chromosome. In addition, Streptomyces, which is non-pathogenic, non-glycopeptide-producing actinomycete, also shows high-level resistance to VCM. In Streptomyces, novel genes (vanK and vanJ) are characterized with no counterparts found in the resistance clusters of pathogenic bacteria. The expression of vancomycin resistance pathway is induced by the VanS-VanR two component system, and D-Ala-D-Lac or D-Ala-D-Ser dipsipeptides are formed in place of D-Ala-D-Ala dipeptide. Thus, VCM cannot bind to pentadepsipeptide[D-Lac] or pentadepsipeptide[D-Ser]. The D-Ala-D-Lac variation shows high levels of resistance to VCM, especially in VanA type, wheras the D-Ala-D-Ser variation shows low levels of resistance. The modified pepidoglycan can interact with cross-linking enzymes (PBPs), thus cell wall is successfully formed.
